Pathway: Tryptophan metabolism - Arachis duranensis
KEGG pathway adu00380
Organism: Arachis duranensis (Eukaryotes > Plants > Eudicots > Pea family)
Derived from the reference map by orthology, which does not show that the pathway is active here.
Only part of this genome's gene assignments is listed here.
Class: Metabolism > Amino acid metabolism

Melatonin biosynthesis, plants, tryptophan => serotonin => melatonin (module M00936, partly present)
1. L-Tryptophan => Tryptamine. L-Tryptophan <=> Tryptamine + CO2 (R00685, EC 4.1.1.105, 4.1.1.28). Catalysed by aromatic-L-amino-acid/L-tryptophan decarboxylase: 107472983, 107478509, 107491713.
2. Tryptamine => Serotonin. Reaction R12659.
3. Serotonin => N-Acetylserotonin. Acetyl-CoA + Serotonin <=> CoA + N-Acetylserotonin (R02911, EC 2.3.1.87). Catalysed by aralkylamine N-acetyltransferase: 107470795, 107479042, 107485362.
4. N-Acetylserotonin => Melatonin. S-Adenosyl-L-methionine + N-Acetylserotonin <=> S-Adenosyl-L-homocysteine + Melatonin (R03130, EC 2.1.1.4). Catalysed by caffeic acid 3-O-methyltransferase / acetylserotonin O-methyltransferase / flavone 3'-O-methyltransferase: 107470102; acetylserotonin O-methyltransferase, plant: 107462139, 107468377, 107477973, 107484903.

Further reactions
* 5-Hydroxy-L-tryptophan => Serotonin. 5-Hydroxy-L-tryptophan <=> Serotonin + CO2 (R02701, EC 4.1.1.28). Catalysed by aromatic-L-amino-acid/L-tryptophan decarboxylase: 107472983, 107478509, 107491713.
* 3-Hydroxyanthranilate => Cinnavalininate. 2 3-Hydroxyanthranilate + 4 Oxygen <=> Cinnavalininate + 2 Superoxide + 2 Hydrogen peroxide + 2 H+ (R02670, EC 1.11.1.6). Catalysed by catalase: 107460207, 107460209.
* Indole-3-acetate => 2-Oxoindole-3-acetate. Indole-3-acetate + 2-Oxoglutarate + Oxygen <=> 2-Oxoindole-3-acetate + Succinate + CO2 (R12501, EC 1.14.11.-). Catalysed by 2-oxoglutarate-dependent dioxygenase: 107474741.
* Indole-3-acetaldehyde => Indole-3-acetate. Indole-3-acetaldehyde + NAD+ + H2O <=> Indole-3-acetate + NADH + H+ (R02678, EC 1.2.1.3). Catalysed by aldehyde dehydrogenase (NAD+): 107460296, 107460705, 107461375, 107463230, 107476800, 107478472, 107479501, 107480197, 107481311, 107490801, 107492283; aldehyde dehydrogenase family 7 member A1: 107479115.
* Indolepyruvate => Indole-3-acetate. Indolepyruvate + NADPH + H+ + Oxygen <=> Indole-3-acetate + NADP+ + H2O + CO2 (R10181, EC 1.14.13.168). Catalysed by indole-3-pyruvate monooxygenase: 107459322, 107460555, 107460556, 107460674, 107470992, 107473979, 107474472, 107478679, 107490266, 107491663, 107492527, 107492528, 107495149, 107495250, 107495468.
* Indolepyruvate => L-Tryptophan. L-Methionine + Indolepyruvate <=> 4-Methylthio-2-oxobutanoic acid + L-Tryptophan (R12055, EC 2.6.1.-). Catalysed by aromatic aminotransferase: 107463784.
* (Indol-3-yl)acetamide => Indole-3-acetate. (Indol-3-yl)acetamide + H2O <=> Indole-3-acetate + Ammonia (R03096, EC 3.5.1.4). Catalysed by amidase: 107465415, 107476539, 107477498, 107477501, 107482322, 107482323, 110272448.
* L-Tryptophan => Indolepyruvate. L-Tryptophan + Pyruvate <=> Indolepyruvate + L-Alanine (R10180, EC 2.6.1.99). Catalysed by L-tryptophan---pyruvate aminotransferase: 107478928, 107481141, 107488755, 107491447.
* 2-Oxoadipate => Glutaryl-CoA. 2-Oxoadipate + CoA + NAD+ <=> Glutaryl-CoA + CO2 + NADH + H+ (R01933, EC 1.2.1.-). Catalysed by dihydrolipoyl dehydrogenase: 107462497, 107463020; 2-oxoglutarate dehydrogenase E2 component (dihydrolipoamide succinyltransferase): 107482987, 107488160, 107496348.
* Crotonoyl-CoA => (S)-3-Hydroxybutanoyl-CoA. (S)-3-Hydroxybutanoyl-CoA <=> Crotonoyl-CoA + H2O (R03026, EC 4.2.1.17). Catalysed by enoyl-CoA hydratase: 107462832.
* Acetoacetyl-CoA => Acetyl-CoA. 2 Acetyl-CoA <=> CoA + Acetoacetyl-CoA (R00238, EC 2.3.1.9). Catalysed by acetyl-CoA C-acetyltransferase: 107466024, 107484423, 107496137.
* 5-Hydroxykynurenine => 5-Hydroxykynurenamine. 5-Hydroxykynurenamine + CO2 <=> 5-Hydroxykynurenine (R04909, EC 4.1.1.28). Catalysed by aromatic-L-amino-acid/L-tryptophan decarboxylase: 107472983, 107478509, 107491713.
* 5-Hydroxyindoleacetaldehyde => 5-Hydroxyindoleacetate. 5-Hydroxyindoleacetaldehyde + NAD+ + H2O <=> 5-Hydroxyindoleacetate + H+ + NADH (R04903, EC 1.2.1.3). Catalysed by aldehyde dehydrogenase (NAD+): 107460296, 107460705, 107461375, 107463230, 107476800, 107478472, 107479501, 107480197, 107481311, 107490801, 107492283; aldehyde dehydrogenase family 7 member A1: 107479115.
